Effects of PIP2 hydrolysis

Organism: Saccharomyces cerevisiae
Source: Reactome R-SCE-114508

Inferred computationally, by protein orthology, from the curated human pathway; names of forms and residue numbers follow that pathway's proteins.

References, PMID: 9601053, 17157506

Parent pathway: G alpha (q) signalling events; Platelet activation, signaling and aggregation
Contains the pathways:
- Arachidonate production from DAG

Steps:

Step 1. Activation of Protein Kinase C novel isoforms
Reaction: Protein kinase C, novel isoforms [cytosol] + DAG [plasma membrane] => Protein kinase C, novel isoforms:DAG [plasma membrane]
Where:
  Protein kinase C, novel isoforms = any of PRKCD (PKC1), PRKCE (PKC1), PRKCH (PKC1), PRKCQ (PKC1)
  DAG = 1,2-diacyl-sn-glycerol
  Protein kinase C, novel isoforms:DAG = complex of Protein kinase C, novel isoforms, DAG
References, PMID: 9601053, 19033211
Follows, from another pathway: PLC gamma 2-mediated PIP2 hydrolysis (in GPVI-mediated activation cascade)

Genes (sub-pathways included) (3): LDH1, PKC1, YJU3